# Glutathione metabolism - Moritella viscosa
KEGG pathway mvs00480
Organism: Moritella viscosa (Prokaryotes > Bacteria > other Gammaproteobacteria > Moritella)
Derived from the reference map by orthology, which does not show that the pathway is active here.
Class: Metabolism > Metabolism of other amino acids

Glutathione biosynthesis, glutamate => glutathione (module M00118, complete in this genome)
(1) L-Glutamate => gamma-L-Glutamyl-L-cysteine. ATP + L-Glutamate + L-Cysteine <=> ADP + Orthophosphate + gamma-L-Glutamyl-L-cysteine (R00894, EC 6.3.2.2). Catalysed by glutamate---cysteine ligase: gshA (MVIS_0486).
(2) gamma-L-Glutamyl-L-cysteine => Glutathione. ATP + gamma-L-Glutamyl-L-cysteine + Glycine <=> ADP + Orthophosphate + Glutathione (R00497, EC 6.3.2.3). Catalysed by glutathione synthase: gshB (MVIS_2049), gshB (MVIS_3610).

Further reactions
5-Oxoproline => L-Glutamate. ATP + 5-Oxoproline + 2 H2O <=> ADP + Orthophosphate + L-Glutamate (R00251, EC 3.5.2.9). Catalysed by 5-oxoprolinase (ATP-hydrolysing) subunit A: MVIS_1365; 5-oxoprolinase (ATP-hydrolysing) subunit C: MVIS_1363.
NADPH + Glutathione disulfide => NADP+ + Glutathione. 2 Glutathione + NADP+ <=> Glutathione disulfide + NADPH + H+ (R00115, EC 1.8.1.7). Catalysed by glutathione reductase (NADPH): gor (MVIS_0242).
Glutathione => Glutathione disulfide. Hydrogen peroxide + 2 Glutathione <=> Glutathione disulfide + 2 H2O (R00274, EC 1.11.1.9). Catalysed by glutathione peroxidase: MVIS_1605.
Glutathione => Cys-Gly + L-Glutamate. Glutathione + H2O <=> Cys-Gly + L-Glutamate (R00494, EC 3.4.19.13). Catalysed by gamma-glutamyltranspeptidase / glutathione hydrolase: ggt (MVIS_3125).
Cys-Gly => Glycine + L-Cysteine. Cys-Gly + H2O <=> L-Cysteine + Glycine (R00899, EC 3.4.11.1, 3.4.11.2, 3.4.11.23, 3.4.13.-). Catalysed by leucyl aminopeptidase: pepA (MVIS_4028); aminopeptidase N: MVIS_2144; dipeptidase D: MVIS_0570; PepB aminopeptidase: pepB (MVIS_0695).
Glutathione + L-Amino acid => (5-L-Glutamyl)-L-amino acid + Cys-Gly. Glutathione + L-Amino acid <=> Cys-Gly + (5-L-Glutamyl)-L-amino acid (R01262, EC 2.3.2.2). Catalysed by gamma-glutamyltranspeptidase / glutathione hydrolase: ggt.
RX + Glutathione => R-S-Glutathione. RX + Glutathione <=> Halide + R-S-Glutathione (R03522, EC 2.5.1.18). Catalysed by glutathione S-transferase: MVIS_0986, MVIS_1591, MVIS_1704, MVIS_3132.
R-S-Glutathione => R-S-Cysteinylglycine + L-Glutamate. R-S-Glutathione + H2O <=> R-S-Cysteinylglycine + L-Glutamate (R03916, EC 2.3.2.2). Catalysed by gamma-glutamyltranspeptidase / glutathione hydrolase: ggt.
R-S-Cysteinylglycine => S-Substituted L-cysteine + Glycine. R-S-Cysteinylglycine + H2O <=> S-Substituted L-cysteine + Glycine (R04951, EC 3.4.11.1, 3.4.11.2, 3.4.11.23, 3.4.13.-). Catalysed by leucyl aminopeptidase: pepA; aminopeptidase N: MVIS_2144; dipeptidase D: MVIS_0570; PepB aminopeptidase: pepB.
Glutathione => Glutathione disulfide. 2 Glutathione + ROOH <=> Glutathione disulfide + H2O + ROH (R12578, EC 1.11.1.27). Catalysed by glutathione-dependent peroxiredoxin: MVIS_1214, MVIS_3172.
NADP+ => NADPH. Isocitrate + NADP+ <=> 2-Oxoglutarate + CO2 + NADPH + H+ (R00267, EC 1.1.1.42). Catalysed by isocitrate dehydrogenase: icd (MVIS_3270).
NADP+ => NADPH. 6-Phospho-D-gluconate + NADP+ <=> D-Ribulose 5-phosphate + CO2 + NADPH + H+ (R01528, EC 1.1.1.44). Catalysed by 6-phosphogluconate dehydrogenase: MVIS_3168.
NADP+ => NADPH. beta-D-Glucose 6-phosphate + NADP+ <=> D-Glucono-1,5-lactone 6-phosphate + NADPH + H+ (R02736, EC 1.1.1.363, 1.1.1.49). Catalysed by glucose-6-phosphate 1-dehydrogenase: zwf (MVIS_1593).
Putrescine => Spermidine. S-Adenosylmethioninamine + Putrescine <=> 5'-Methylthioadenosine + Spermidine (R01920, EC 2.5.1.16). Catalysed by spermidine synthase: MVIS_3102.
Cadaverine => Aminopropylcadaverine. S-Adenosylmethioninamine + Cadaverine <=> 5'-Methylthioadenosine + Aminopropylcadaverine (R08359, EC 2.5.1.16). Catalysed by spermidine synthase: MVIS_3102.

Modules complete in this genome
Glutathione biosynthesis, glutamate => glutathione (M00118)
